# alpha-Linolenic acid metabolism - Salmonella enterica subsp. enterica serovar Enteritidis EC20090193
KEGG pathway seno00592
Organism: Salmonella enterica subsp. enterica serovar Enteritidis EC20090193 (Prokaryotes > Bacteria > Enterobacteria > Salmonella)
Projected from a reference pathway through KEGG orthologs, so not all of it need apply to this organism.
Class: Metabolism > Lipid metabolism

Reactions:
  3-Oxo-OPC8-CoA => OPC6-CoA. OPC6-CoA + Acetyl-CoA <=> CoA + 3-Oxo-OPC8-CoA (R07891, EC 2.3.1.16). Catalysed by acetyl-CoA acyltransferase: fadI (AU37_12010), fadA (AU37_19515).
  3-Oxo-OPC6-CoA => OPC4-CoA. OPC4-CoA + Acetyl-CoA <=> CoA + 3-Oxo-OPC6-CoA (R07895, EC 2.3.1.16). Catalysed by acetyl-CoA acyltransferase: fadI, fadA.
  3-Oxo-OPC4-CoA => (+)-7-Isojasmonic acid CoA. (+)-7-Isojasmonic acid CoA + Acetyl-CoA <=> CoA + 3-Oxo-OPC4-CoA (R07899, EC 2.3.1.16). Catalysed by acetyl-CoA acyltransferase: fadI, fadA.
  Phosphatidylcholine => (9Z,12Z,15Z)-Octadecatrienoic acid. Phosphatidylcholine + H2O <=> 1-Acyl-sn-glycero-3-phosphocholine + (9Z,12Z,15Z)-Octadecatrienoic acid (R07859, EC 3.1.1.4). Catalysed by phospholipase A1/A2: AU37_19390.
  Phosphatidylcholine => (9Z,12Z,15Z)-Octadecatrienoic acid. Phosphatidylcholine + H2O <=> 2-Acyl-sn-glycero-3-phosphocholine + (9Z,12Z,15Z)-Octadecatrienoic acid (R07860, EC 3.1.1.32). Catalysed by phospholipase A1/A2: AU37_19390.

Compounds on the reference map, across all species:
Phosphatidylcholine; (9S,13S,15Z)-12-Oxophyto-10,15-dienoate; (9Z,15Z)-(13S)-12,13-Epoxyoctadeca-9,11,15-trienoic acid; (9S,13S,15Z)-12-Oxo-10,11-dihydrophyto-15-enoate; 13(S)-HPOT; (9Z,12Z,15Z)-Octadecatrienoic acid; (-)-Jasmonic acid; 3-Hexenol; Methyl jasmonate; Stearidonic acid; Traumatic acid; Traumatin; 3-Hexenal; 12-Oxo-9(Z)-dodecenoic acid; 13(S)-HOT; (+)-7-Isojasmonic acid; (+)-7-Isomethyljasmonate; Etherolenic acid; Colnelenic acid; 9(S)-HPOT; 9-Oxononanoic acid; 3,6-Nonadienal; 9,10-EOT; 10-OPDA; 9(S)-HOT; OPC8-CoA; trans-2-Enoyl-OPC8-CoA; 3-Oxo-OPC8-CoA; OPC6-CoA; trans-2-Enoyl-OPC6-CoA; 3-Oxo-OPC6-CoA; OPC4-CoA; trans-2-Enoyl-OPC4-CoA; 3-Oxo-OPC4-CoA; (+)-7-Isojasmonic acid CoA; 2(R)-HPOT; 2(R)-HOT; Heptadecatrienal; Norlinolenic acid; Volicitin; 17-Hydroxylinolenic acid; (3Z)-Hex-3-en-1-yl acetate; 9-Hydroxy-12-oxo-10(E),15(Z)-octadecadienoic acid; 9-Hydroxy-12-oxo-15(Z)-octadecenoic acid
